# Fatty acid degradation - Methylotenera mobilis
KEGG pathway mmb00071
Organism: Methylotenera mobilis (Prokaryotes > Bacteria > Betaproteobacteria > Methylotenera)
Genes are placed on KEGG's reference pathway by orthology. The organism may not use every step.
Class: Metabolism > Lipid metabolism

Reactions:
Hexadecanoic acid <=> Palmitoyl-CoA. ATP + Hexadecanoic acid + CoA <=> AMP + Palmitoyl-CoA + Diphosphate (R01280, EC 6.2.1.3). Catalysed by long-chain-fatty-acid---CoA ligase: Mmol_0039.
Acyl-carrier protein + Long-chain fatty acid <=> Long-chain acyl-[acyl-carrier protein]. ATP + Long-chain fatty acid + Acyl-carrier protein <=> AMP + Diphosphate + Long-chain acyl-[acyl-carrier protein] (R01406, EC 6.2.1.20). Catalysed by acyl-[acyl-carrier-protein]-phospholipid O-acyltransferase / long-chain-fatty-acid--[acyl-carrier-protein] ligase: Mmol_2298.

Modules complete in this genome:
beta-Oxidation, acyl-CoA synthesis (M00086)
